Ndufa3
Organism: Mus musculus (translated from human by orthology)
Evidence: text mining, prediction, high-throughput screens or automatic expansion of pathway diagrams; not curated as such by hand
Identifier: Q9CQ91
Protein name: NADH dehydrogenase [ubiquinone] 1 alpha subcomplex subunit 3

Text-mined or predicted regulation:
- Transcription factors without a cited paper, each regulates transcription of Ndufa3: Egr1 [PAZAR, DoRothEA confidence D]; Nrf1 [ENCODE-proximal]